Path2Models BMID000000140944: Ether lipid metabolism
Organism: Giardia intestinalis (strain ATCC 50803 / WB clone C6)
4 reactions and 1 gene.
The model assigns no subsystems; reactions are grouped by the KEGG pathway of their KEGG reaction, so a group may be only a fragment of its pathway. Arrows are two-way because the pipeline did not curate directions.

1. Acyl-CoA:1-alkyl-sn-glycero-3-phosphocholine O-acyltransferase, EC 2.3.1.23, 2.3.1.63
   1-alkyl-sn-glycero-3-phosphocholine + acyl-CoA ⇌ CoA + 2-acyl-1-alkyl-sn-glycero-3-phosphocholine  (intracellular)
   Genes: GL50803_15987

2. Plasmanylcholine 2-acylhydrolase, EC 3.1.1.4
   1-alkyl-sn-glycero-3-phosphocholine + fatty acid anion ⇌ 2-acyl-1-alkyl-sn-glycero-3-phosphocholine + H2O  (intracellular)
   Genes: GL50803_15987

3. Acetyl-CoA:1-alkyl-sn-glycero-3-phosphocholine 2-O-acetyltransferase, EC 2.3.1.67
   1-alkyl-sn-glycero-3-phosphocholine + acetyl-CoA(4-) ⇌ CoA + 1-alkyl-2-acetyl-sn-glycero-3-phosphocholine  (intracellular)
   Genes: GL50803_15987

4. 1-Alkyl-2-acetyl-sn-glycero-3-phosphocholine acetohydrolase, EC 3.1.1.47
   H(+) + 1-alkyl-sn-glycero-3-phosphocholine + acetate ⇌ 1-alkyl-2-acetyl-sn-glycero-3-phosphocholine + H2O  (intracellular)
   Genes: GL50803_15987